# ECM-receptor interaction - Aphelocoma coerulescens (scrub jay)
KEGG pathway acoe04512
Organism: Aphelocoma coerulescens (scrub jay) (Eukaryotes > Animals > Birds > Passeriformes)
Genes are placed on KEGG's reference pathway by orthology. The organism may not use every step.
Only part of this genome's gene assignments is listed here.
Class: Environmental Information Processing > Signaling molecules and interaction

[Interactions and regulation (reference wiring, genes placed by orthology)]
- COL1A1 group (COL1A1, COL1A2, COL2A1, COL4A2, COL4A1, COL4A6, COL4A5, COL4A4, COL4A3, COL6A2, COL6A1, COL6A3, COL9A1, COL9A3, COL9A2, 138106409 [COL1A]) activates the complex of ITGB1 + ITGA1.
- LAMC1 group (LAMC1, LAMB1, LAMA1, LAMA2, LAMA3, LAMA5, LAMA4, LAMB3, LAMB4, LAMC2, LAMC3) activates the complex of ITGB1 + ITGA1.
- COL1A1 group activates the complex of ITGA2 + ITGB1.
- LAMC1 group activates the complex of ITGA2 + ITGB1.
- FN1 activates the complex of ITGA8 + ITGB1.
- VTN activates the complex of ITGA8 + ITGB1.
- TNR group (TNR, TNN, TNC, 138102167 [TN]) activates the complex of ITGA8 + ITGB1.
- The complex of NPNT + FREM1/FREM2 + FRAS1 activates the complex of ITGA8 + ITGB1.
- VTN activates the complex of ITGAV + ITGB3.
- FN1 activates the complex of ITGAV + ITGB3.
- VWF activates the complex of ITGAV + ITGB3.
- SPP1 activates the complex of ITGAV + ITGB3.
- IBSP/138100621 [IBSP] activates the complex of ITGAV + ITGB3.
- COL1A1 group activates CD44.
- CD44 is linked to Hyaluronic acid via Hyaluronic acid.
- FN1 activates CD44.
- LAMC1 group activates CD44.
- COL1A1 group activates SDC1/SDC4.
- FN1 activates SDC1/SDC4.
- CHAD activates the complex of ITGA2 + ITGB1.
- LAMC1 group activates the complex of ITGA3 + ITGB1.
- RELN activates the complex of ITGA3 + ITGB1.
- THBS1 group (THBS1, THBS3, COMP, THBS4, THBS2) activates the complex of ITGA3 + ITGB1.
- COL1A1 group activates the complex of ITGA3 + ITGB1.
- TNR group activates the complex of ITGA9 + ITGB1.
- SPP1 activates the complex of ITGA9 + ITGB1.
- COL1A1 group activates the complex of ITGA9 + ITGB1.
- LAMC1 group activates the complex of ITGA9 + ITGB1.
- TNR group activates the complex of ITGAV + ITGB3.
- THBS1 group activates the complex of ITGAV + ITGB3.
- VTN activates the complex of ITGA2B + ITGB3.
- FN1 activates the complex of ITGA2B + ITGB3.
- VWF activates the complex of ITGA2B + ITGB3.
- THBS1 group activates the complex of ITGA2B + ITGB3.
- THBS1 group activates SDC1/SDC4.
- TNR group activates SDC1/SDC4.
- LAMC1 group activates SV2A/SV2C/SV2B.
- FN1 activates the complex of ITGA3 + ITGB1.
- FN1 activates the complex of ITGA4 + ITGB1.
- SPP1 activates the complex of ITGA4 + ITGB1.
- COL1A1 group activates the complex of ITGA10 + ITGB1.
- COL1A1 group activates the complex of ITGA11 + ITGB1.
- FN1 activates the complex of ITGAV + ITGB1.
- VTN activates the complex of ITGAV + ITGB5.
- IBSP/138100621 [IBSP] activates the complex of ITGAV + ITGB5.
- SPP1 activates the complex of ITGAV + ITGB5.
- FN1 activates the complex of ITGB6 + ITGAV.
- THBS1 group activates CD36.
- VWF activates the complex of GP9 + GP1BB + 138099825 [GP1BA] + GP5.
- FN1 activates the complex of ITGA5 + ITGB1.
- LAMC1 group activates the complex of ITGA6 + ITGB1.
- SPP1 activates the complex of ITGAV + ITGB1.
- VTN activates the complex of ITGAV + ITGB1.
- TNR group activates the complex of ITGB6 + ITGAV.
- COL1A1 group activates the complex of ITGB8 + ITGAV.
- FN1 activates the complex of ITGB8 + ITGAV.
- LAMC1 group activates the complex of ITGB8 + ITGAV.
- LAMC1 group activates DAG1.
- AGRN activates DAG1.
- HSPG2 activates DAG1.
- THBS1 group activates CD47.
- LAMC1 group activates the complex of ITGA7/138100964 [ITGA7] + ITGB1.
- FN1 activates ITGA4.
- VTN activates the complex of ITGB8 + ITGAV.
- LAMC1 group activates the complex of ITGB4 + ITGA6.
- HMMR is linked to Hyaluronic acid via Hyaluronic acid.

[Genes]
- VWF (138104299): von Willebrand factor [K03900]
- THBS3 (138098483): thrombospondin 2/3/4/5 [K04659]
- COMP (138099730): thrombospondin 2/3/4/5 [K04659]
- THBS4 (138103359): thrombospondin 2/3/4/5 [K04659]
- THBS2 (138108076): thrombospondin 2/3/4/5 [K04659]
- LAMC1 (138114384): laminin, gamma 1 [K05635]
- LAMB1 (138098407): laminin, beta 1 [K05636]
- LAMA1 (138104999): laminin, alpha 1/2 [K05637]
- LAMA2 (138108317): laminin, alpha 1/2 [K05637]
- FN1 (138113491): fibronectin 1 [K05717]
- ITGB1 (138106248): integrin beta 1 [K05719]
- COL1A1 (138099337): collagen type I alpha [K06236]
- COL1A2 (138106362): collagen type I alpha [K06236]
- 138106409: collagen type I alpha [K06236]
- COL4A2 (138104770): collagen type IV alpha [K06237]
- COL4A1 (138104786): collagen type IV alpha [K06237]
- COL4A6 (138110461): collagen type IV alpha [K06237]
- COL4A5 (138110464): collagen type IV alpha [K06237]
- COL4A4 (138114514): collagen type IV alpha [K06237]
- COL4A3 (138114674): collagen type IV alpha [K06237]
- COL6A2 (138113436): collagen type VI alpha [K06238]
- COL6A1 (138113438): collagen type VI alpha [K06238]
- COL6A3 (138113475): collagen type VI alpha [K06238]
- LAMA3 (138105051): laminin, alpha 3/5 [K06240]
- LAMA5 (138120973): laminin, alpha 3/5 [K06240]
- LAMA4 (138108378): laminin, alpha 4 [K06241]
- LAMB3 (138098930): laminin, beta 3 [K06244]
- LAMB4 (138098455): laminin, beta 4 [K06245]
- LAMC2 (138114100): laminin, gamma 2 [K06246]
- LAMC3 (138119679): laminin, gamma 3 [K06247]
- CHAD (138120254): chondroadherin [K06248]
- RELN (138098113): reelin [K06249; EC 3.4.21.-]
- SPP1 (138109423): secreted phosphoprotein 1 [K06250]
- VTN (138120406): vitronectin [K06251]
- 138102167: tenascin [K06252]
- TNR (138113952): tenascin [K06252]
- TNN (138114090): tenascin [K06252]
- TNC (138119609): tenascin [K06252]
- 138100621: integrin binding sialoprotein [K06253]
- IBSP (138110139): integrin binding sialoprotein [K06253]
- AGRN (138121336): agrin [K06254]
- HSPG2 (138121339): basement membrane-specific heparan sulfate proteoglycan core protein [K06255]
- CD44 (138111405): CD44 antigen [K06256]
- SDC1 (138108682): syndecan 1 [K06257]
- SV2A (138098621): MFS transporter, VNT family, synaptic vesicle glycoprotein 2 [K06258]
- SV2C (138103278): MFS transporter, VNT family, synaptic vesicle glycoprotein 2 [K06258]
- SV2B (138116411): MFS transporter, VNT family, synaptic vesicle glycoprotein 2 [K06258]
- CD36 (138121788): CD36 antigen [K06259]
- GP5 (138114907): platelet glycoprotein V [K06260]
- 138099825: platelet glycoprotein Ib alpha chain-like [K06261]
- GP1BB (138119088): platelet glycoprotein Ib beta chain [K06262]
- GP9 (138117744): platelet glycoprotein IX [K06263]
- DAG1 (138117774): dystroglycan 1 [K06265]
- CD47 (138113663): CD47 antigen (Rh-related antigen, integrin-associated signal transducer) [K06266]
- HMMR (138117882): hyaluronan-mediated motility receptor [K06267]
- ITGA2B (138099294): integrin alpha 2B [K06476]
- ITGA1 (138103802): integrin alpha 1 [K06480]
- ITGA2 (138103110): integrin alpha 2 [K06481]
- ITGA3 (138099378): integrin alpha 3 [K06482]
- ITGA4 (138113674): integrin alpha 4 [K06483]
- ITGA5 (138099909): integrin alpha 5 [K06484]
- ITGA6 (138112972): integrin alpha 6 [K06485]
- ITGAV (138113526): integrin alpha V [K06487]
- ITGB3 (138099354): integrin beta 3 [K06493]
- ITGB4 (138120377): integrin beta 4 [K06525]
- 138100964: integrin alpha 7 [K06583]
- ITGA7 (138100965): integrin alpha 7 [K06583]
- ITGA8 (138106317): integrin alpha 8 [K06584]
- ITGA9 (138106720): integrin alpha 9 [K06585]
- ITGA10 (138098594): integrin alpha 10 [K06586]
- ITGA11 (138116567): integrin alpha 11 [K06587]
- ITGB5 (138113154): integrin beta 5 [K06588]
- ITGB6 (138113035): integrin beta 6 [K06589]
- ITGB8 (138106462): integrin beta 8 [K06591]
- NPNT (138109607): nephronectin [K06824]
- COL9A1 (138107367): collagen type IX alpha [K08131]
- COL9A3 (138121247): collagen type IX alpha [K08131]
- COL9A2 (138121848): collagen type IX alpha [K08131]
- SDC4 (138120818): syndecan 4 [K16338]
- THBS1 (138111597): thrombospondin 1 [K16857]
- COL2A1 (138099920): collagen type II alpha [K19719]
- FRAS1 (138109283): extracelluar matrix protein FRAS1 [K23379]
- FREM1 (138103345): FRAS1-related extracelluar matrix protein 1/2 [K23380]
- FREM2 (138108768): FRAS1-related extracelluar matrix protein 1/2 [K23380]
